Biotin biosynthesis in Nyssa sinensis

Class: Cofactor biosynthesis. Proteins placed by automatic annotation (unreviewed entries).

Other members. Genes: F0562_005912 (A0A5J5ALP2)
